Nicotinate and nicotinamide metabolism - Acidithiobacillus sibiricus A1
KEGG pathway asib00760
Organism: Acidithiobacillus sibiricus A1 (Prokaryotes > Bacteria > other Pseudomonadota > Acidithiobacillales)
Derived from the reference map by orthology, which does not show that the pathway is active here.
Only part of this genome's gene assignments is listed here.
Class: Metabolism > Metabolism of cofactors and vitamins

[Reactions]
* Nicotinate D-ribonucleotide => Nicotinate D-ribonucleoside. Nicotinate D-ribonucleotide + H2O <=> Nicotinate D-ribonucleoside + Orthophosphate (R03346, EC 3.1.3.5). Catalysed by 5'/3'-nucleotidase: surE (R4T48_10795).
* Nicotinamide D-ribonucleotide => Nicotinamide-beta-riboside. Nicotinamide D-ribonucleotide + H2O <=> Nicotinamide-beta-riboside + Orthophosphate (R02323, EC 3.1.3.5). Catalysed by 5'/3'-nucleotidase: surE.
